Pathway: Virion - Ebolavirus, Lyssavirus and Morbillivirus - Carettochelys insculpta (pitted-shelled turtle)
KEGG pathway ciz03265
Organism: Carettochelys insculpta (pitted-shelled turtle) (Eukaryotes > Animals > Reptiles > Testudines)
Derived from the reference map by orthology, which does not show that the pathway is active here.
Only part of this genome's gene assignments is listed here.
Class: Genetic Information Processing > Information processing in viruses

[Genes]
NGFR (142002803): (RefSeq) tumor necrosis factor receptor superfamily member 16 [K02583]
142008183: tumor necrosis factor receptor superfamily member 16-like [K02583]
CHRNA1 (142017224): nicotinic acetylcholine receptor alpha-1 [K04803]
NCAM1 (142001548): (RefSeq) neural cell adhesion molecule 1 isoform X1 [K06491]
NCAM2 (142006954): (RefSeq) neural cell adhesion molecule 2 [K06491]
SLAMF1 (142004000): (RefSeq) signaling lymphocytic activation molecule [K06536]
142003040: hepatic lectin-like [K06563]
142003214: hepatic lectin-like isoform X1 [K06563]
NECTIN4 (142003610): poliovirus receptor-related 4 [K06593]
142005721: asialoglycoprotein receptor 1 [K10063]
